A KEGG organism pathway
Organism: Alysiella filiformis (Prokaryotes > Bacteria > Betaproteobacteria > Alysiella)
The steps and any description are KEGG's general ones. This genome's genes are matched to them by orthology.

## Reactions
D-Glucose 1-phosphate => UDP-glucose. UTP + D-Glucose 1-phosphate <=> Diphosphate + UDP-glucose (R00289, EC 2.7.7.9). Catalysed by UTP--glucose-1-phosphate uridylyltransferase: galU (H3L97_03775).
D-Ribulose 5-phosphate <=> D-Xylulose 5-phosphate (R01529, EC 5.1.3.1). Catalysed by ribulose-phosphate 3-epimerase: rpe (H3L97_07975).

This pathway is Pentose and glucuronate interconversions - Alysiella filiformis.
KEGG pathway aff00040
Class: Metabolism > Carbohydrate metabolism
